Bacterial secretion system - Helicobacter enhydrae
KEGG pathway het03070
Organism: Helicobacter enhydrae (Prokaryotes > Bacteria > Campylobacterota > Helicobacter)
Projected from a reference pathway through KEGG orthologs, so not all of it need apply to this organism.
Class: Environmental Information Processing > Membrane transport

Gram-negative bacteria secrete a wide range of proteins whose functions include biogenesis of organelles, such as pilli and flagella, nutrient acquisition, virulence, and efflux of drugs and other toxins. Six distinct secretion systems have been shown to mediate protein export through the inner and outer membranes of Gram-negative bacteria. These pathways are highly conserved throughout the Gram-negative bacterial species. In Gram-positive bacteria, secreted proteins are commonly translocated across the single membrane by the Sec pathway or the two-arginine (Tat) pathway.

Genes
BBW65_00985: hypothetical protein [K12340]
BBW65_05470: pilus (MSHA type) biogenesis protein MshL [K02453]
BBW65_05465: hypothetical protein [K02454; EC 7.4.2.8]
BBW65_02660: protein-export membrane protein SecD [K03072]
BBW65_02655: protein-export membrane protein SecF [K03074]
BBW65_04305: preprotein translocase subunit SecE [K03073]
BBW65_07540: preprotein translocase subunit SecG [K03075]
BBW65_05415: preprotein translocase subunit SecY [K03076]
BBW65_02665: preprotein translocase subunit YajC [K03210]
BBW65_01855: membrane protein insertase YidC [K03217]
BBW65_03240: preprotein translocase subunit SecA [K03070; EC 7.4.2.8]
BBW65_05255: signal recognition particle-docking protein FtsY [K03110]
BBW65_04585: signal recognition particle protein [K03106; EC 3.6.5.4]
BBW65_06315: preprotein translocase subunit TatA [K03116]
BBW65_03655: twin arginine-targeting protein translocase TatB [K03117]
BBW65_03660: twin arginine-targeting protein translocase TatC [K03118]
